Molybdopterin biosynthesis in Nocardioides jishulii

Class: Cofactor biosynthesis. Proteins placed by automatic annotation (unreviewed entries).

Member: molybdopterin molybdotransferase (EC 2.10.1.1). Genes: FC770_05425 (A0A4U2YUZ7)
  adenylyl-molybdopterin + molybdate = Mo-molybdopterin + AMP + H(+) [RHEA:35047]
Member: GTP 3',8-cyclase (EC 4.1.99.22). Genes: moaA (FC770_07875, A0A4U2YNS1)
  GTP + AH2 + S-adenosyl-L-methionine = (8S)-3',8-cyclo-7,8-dihydroguanosine 5'-triphosphate + 5'-deoxyadenosine + L-methionine + A + H(+) [RHEA:49576]
Member: cyclic pyranopterin monophosphate synthase (EC 4.6.1.17). Genes: moaC (FC770_05430, A0A4V5TKP8)
  (8S)-3',8-cyclo-7,8-dihydroguanosine 5'-triphosphate = cyclic pyranopterin phosphate + diphosphate [RHEA:49580]
Other members. Genes: FC770_05435 (A0A4U2YU08)
